Transport in Clostridium felsineum DSM 794
Subsystem of EMBL GEMs Clostridium felsineum DSM 794, a genome-scale metabolic model of Clostridium felsineum DSM 794. It holds 88 reactions and 100 genes.
The model file names no subsystems; reactions are grouped by the subsystem or pathway that their identifiers have in BiGG, VMH, KEGG or MetaCyc, so a group may be only a fragment of its pathway.

- H+ [extracellular space] + 2 Hydroxymethyl phenol [extracellular space] ⇌ H+ [cytosol] + 2 Hydroxymethyl phenol [cytosol]. 2  hydroxymethyl phenol transport inout via proton symport, no gene assigned.
- H+ [extracellular space] + 2-Phosphoglycolate [extracellular space] ⇌ 2-Phosphoglycolate [cytosol] + H+ [cytosol]. 2 Phosphoglycolate transport inout via proton symport, no gene assigned.
- 3'-AMP [extracellular space] + H+ [extracellular space] ⇌ H+ [cytosol] + 3'-AMP [cytosol]. 3  AMP transport inout via proton symport, no gene assigned.
- 3'-cmp [extracellular space] + H+ [extracellular space] ⇌ H+ [cytosol] + 3'-cmp [cytosol]. 3  CMP transport in via proton symport, no gene assigned.
- 3'-GMP [extracellular space] + H+ [extracellular space] ⇌ H+ [cytosol] + 3'-GMP [cytosol]. Guanosine 3  phsophate transport inout via proton symport, no gene assigned.
- 3'-UMP [extracellular space] + H+ [extracellular space] ⇌ H+ [cytosol] + 3'-UMP [cytosol]. 3  UMP transport in via proton symport, no gene assigned.
- 5-Methylthio-D-ribose [extracellular space] + H+ [extracellular space] ⇌ 5-Methylthio-D-ribose [cytosol] + H+ [cytosol]. 5 Methylthio D ribose transport inout via proton symport, no gene assigned.
- L Arabinitol [extracellular space] ⇌ L Arabinitol [cytosol]. L arabinitol transport via passive diffusion, no gene assigned.
- 4-Aminobenzoate [extracellular space] ⇌ 4-Aminobenzoate [cytosol]. 4 aminobenzoate extracellular to cytosol, no gene assigned.
- ATP [cytosol] + H2O [cytosol] + L-Arabinose [extracellular space] → ADP [cytosol] + L-Arabinose [cytosol] + H+ [cytosol] + Phosphate [cytosol]. L-arabinose transport via ABC system (EC 3.6.3.17), encoded by WP_077892487.1 or (WP_077893718.1 and WP_077895171.1 and WP_077895457.1).
- L-Arabinose [extracellular space] + H+ [extracellular space] ⇌ L-Arabinose [cytosol] + H+ [cytosol]. L-arabinose transport via proton symport, encoded by WP_077833098.1.
- Phosphoenolpyruvate [cytosol] + Arbutin [extracellular space] → Arbutin 6-phosphate [cytosol] + Pyruvate [cytosol]. Arbutin transport via PEPPyr PTS, encoded by WP_010965126.1 and WP_077834497.1 and WP_077894367.1.
- ATP [cytosol] + Calcium [cytosol] + H2O [cytosol] → ADP [cytosol] + H+ [cytosol] + Phosphate [cytosol] + Calcium [extracellular space]. Calcium efflux  via ABC system (EC 3.6.3, 3.6.3.8), encoded by WP_077892675.1.
- ATP [cytosol] + Cadmium [cytosol] + H2O [cytosol] → ADP [cytosol] + H+ [cytosol] + Phosphate [cytosol] + Cadmium [extracellular space]. Cadmium transport out via ABC system (EC 3.6.3.46), encoded by WP_077893230.1.
- Phosphoenolpyruvate [cytosol] + Cellobiose [extracellular space] → Pyruvate [periplasm] + 6pgg c [cytosol]. Cellobiose transport via PEP:Pyr PTS, encoded by WP_077834779.1 or (WP_077833469.1 and WP_077892996.1).
- ATP [cytosol] + H2O [cytosol] + Choline [extracellular space] → ADP [cytosol] + Choline [cytosol] + H+ [cytosol] + Phosphate [cytosol]. Choline transport via ABC system, encoded by WP_077892518.1 and WP_077894549.1.
- Citrate [extracellular space] + H+ [extracellular space] + Nickel [extracellular space] → Citrate [cytosol] + H+ [cytosol] + Nickel [cytosol]. Citrate transport in via Ni complex, no gene assigned.
- Cytosine [extracellular space] + H+ [extracellular space] → Cytosine [cytosol] + H+ [cytosol]. Cytosine transport in via proton symport, encoded by WP_077852043.1.
- ATP [cytosol] + Cu2+ [cytosol] + H2O [cytosol] → ADP [cytosol] + H+ [cytosol] + Phosphate [cytosol] + Cu2+ [extracellular space]. Copper export via ATPase (EC 3.6.3.4), encoded by WP_077895164.1.
- Cytidine [extracellular space] + H+ [extracellular space] → Cytidine [cytosol] + H+ [cytosol]. Cytidine transport in via proton symport, encoded by WP_077895544.1.
- D-Alanine [extracellular space] + H+ [extracellular space] ⇌ D-Alanine [cytosol] + H+ [cytosol]. D-alanine transport via proton symport, encoded by WP_077894346.1 or WP_077895019.1.
- Dodecanoate (n-C12:0) [periplasm] + H+ [periplasm] → Dodecanoate (n-C12:0) [cytosol] + H+ [cytosol]. Dodecanoate transport via proton symport, no gene assigned.
- Dihydroxyacetone [extracellular space] ⇌ Dihydroxyacetone [cytosol]. Dihydroxyacetone transport via facilitated diffusion, no gene assigned.
- ATP [cytosol] + H2O [cytosol] + Cys-Gly [extracellular space] → ADP [cytosol] + Cys-Gly [cytosol] + H+ [cytosol] + Phosphate [cytosol]. Dipeptide transport via ABC system  cgly, encoded by WP_077836124.1 and WP_077836125.1 and WP_077895552.1 and WP_077895554.1.
- H+ [extracellular space] + D-Serine [extracellular space] ⇌ H+ [cytosol] + D-Serine [cytosol]. D-serine transport via proton symport, encoded by WP_077894346.1 or WP_077895019.1.
- Ethanolamine [extracellular space] + H+ [extracellular space] → Ethanolamine [cytosol] + H+ [cytosol]. Ethanolamine transport inout via proton symport, encoded by WP_077852219.1.
- ATP [cytosol] + H2O [cytosol] + Fe2+ [extracellular space] → ADP [cytosol] + Fe2+ [cytosol] + H+ [cytosol] + Phosphate [cytosol]. Iron (II) transport via ABC system, encoded by WP_077892673.1 or (WP_077835437.1 and WP_077895537.1) or (WP_077836052.1 and WP_077893928.1).
- ATP [cytosol] + H2O [cytosol] + Fe3+ [extracellular space] → ADP [cytosol] + Fe3+ [cytosol] + H+ [cytosol] + Phosphate [cytosol]. Iron (III) transport via ABC system (EC 3.6.3.30), encoded by (WP_077892771.1 and WP_077892772.1 and WP_077895126.1) or (WP_077892771.1 and WP_077895126.1 and WP_077895155.1) or (WP_077892772.1 and WP_077895126.1 and WP_077895127.1) or (WP_077895126.1 and WP_077895127.1 and WP_077895155.1).
- H+ [extracellular space] + Folate [extracellular space] ⇌ H+ [cytosol] + Folate [cytosol]. Folate transport via proton simport, no gene assigned.
- Phosphoenolpyruvate [cytosol] + D-Fructose [extracellular space] → D-Fructose 1-phosphate [cytosol] + Pyruvate [cytosol]. D-fructose transport via PEP:Pyr PTS, encoded by WP_077835275.1 or WP_077835276.1 or (WP_010965126.1 and WP_077834497.1 and WP_077835275.1).
- Fumarate [extracellular space] + H+ [extracellular space] ⇌ Fumarate [cytosol] + H+ [cytosol]. Fumarate reversible transport via symport, encoded by WP_077894081.1.
- Phosphoenolpyruvate [cytosol] + D-Glucosamine [extracellular space] → D-Glucosamine 6-phosphate [cytosol] + Pyruvate [cytosol]. D-glucosamine transport via PEP:Pyr PTS, encoded by WP_010965126.1 and WP_077834497.1 and WP_077893909.1.
- D-Gluconate [extracellular space] + H+ [extracellular space] ⇌ D-Gluconate [cytosol] + H+ [cytosol]. D-gluconate transport via proton symport, reversible, encoded by WP_077834218.1.
- Phosphoenolpyruvate [cytosol] + D-Glucose [extracellular space] → D-Glucose 6-phosphate [cytosol] + Pyruvate [cytosol]. D-glucose transport via PEP:Pyr PTS, encoded by WP_077893890.1 and WP_077893892.1 and WP_077893909.1.
- ATP [cytosol] + H2O [cytosol] + L-Glutamate [extracellular space] → ADP [cytosol] + L-Glutamate [cytosol] + H+ [cytosol] + Phosphate [cytosol]. L-glutamate transport via ABC system (EC 3.6.3.21), encoded by WP_077833260.1 and WP_077894311.1.
- L-Glutamate [extracellular space] + H+ [extracellular space] ⇌ L-Glutamate [cytosol] + H+ [cytosol]. L glutamate transport via proton symport  reversible, encoded by WP_077893512.1.
- ATP [cytosol] + H2O [cytosol] + Beta-1,3/1,4-glucan (Barley, n=6, Glc beta1->3,4 Glc) [extracellular space] → ADP [cytosol] + H+ [cytosol] + Phosphate [cytosol] + Beta-1,3/1,4-glucan (Barley, n=6, Glc beta1->3,4 Glc) [cytosol]. Glucan transport via ATP transporter, no gene assigned.
- ATP [cytosol] + H2O [cytosol] + Beta-1,3/1,4-glucan (Barley, n=4, Glc beta1->3,4 Glc) [extracellular space] → ADP [cytosol] + H+ [cytosol] + Phosphate [cytosol] + Beta-1,3/1,4-glucan (Barley, n=4, Glc beta1->3,4 Glc) [cytosol]. Glucan transport via ATP transporter, no gene assigned.
- L-Glutamate [extracellular space] + Sodium [extracellular space] → L-Glutamate [cytosol] + Sodium [cytosol]. Na+/glutamate symport, encoded by WP_077893512.1.
- ATP [cytosol] + H2O [cytosol] + Glycine betaine [extracellular space] → ADP [cytosol] + Glycine betaine [cytosol] + H+ [cytosol] + Phosphate [cytosol]. Glycine betaine transport via ABC system, encoded by WP_077892518.1 and WP_077894549.1.
- Glycine betaine [extracellular space] + H+ [extracellular space] ⇌ Glycine betaine [cytosol] + H+ [cytosol]. Glycine betaine transport via proton symport, reversible, no gene assigned.
- ATP [cytosol] + H2O [cytosol] + Glycerol 3-phosphate [extracellular space] → ADP [cytosol] + Glycerol 3-phosphate [cytosol] + H+ [cytosol] + Phosphate [cytosol]. Sn-Glycerol 3-phosphate transport via ABC system (EC 3.6.3.20), encoded by WP_077893565.1 and WP_077893566.1 and WP_077893567.1.
- Glycerol [extracellular space] → Glycerol [cytosol]. Glycerol transport via uniport (facilitated diffusion), encoded by WP_077836142.1.
- H+ [extracellular space] + Hydroquinone [extracellular space] ⇌ H+ [cytosol] + Hydroquinone [cytosol]. Hydroquinone transport inout via proton symport, no gene assigned.
- H+ [extracellular space] + L-Isoleucine [extracellular space] ⇌ H+ [cytosol] + L-Isoleucine [cytosol]. L isoleucine reversible transport via proton symport, encoded by WP_077853173.1 or (WP_077894575.1 and WP_077894576.1).
- H+ [extracellular space] + Myo-Inositol [extracellular space] ⇌ H+ [cytosol] + Myo-Inositol [cytosol]. Inositol transport in via proton symport, encoded by WP_077895287.1.
- ATP [cytosol] + H2O [cytosol] + Potassium [extracellular space] → ADP [cytosol] + H+ [cytosol] + Potassium [cytosol] + Phosphate [cytosol]. Potassium ABC transporter (EC 3.6.3.12), encoded by WP_077895179.1 and WP_077895180.1 and WP_077895181.1.
- Potassium [extracellular space] → Potassium [cytosol]. Potassium transport via uniport (facilitated diffusion), encoded by WP_077894069.1.
- Phosphoenolpyruvate [cytosol] + Lactose [extracellular space] → Pyruvate [cytosol] + Lactose-6-phosphate [cytosol]. Lactose transport via PEP:Pyr PTS, encoded by WP_077832169.1 and WP_077892452.1.
- H+ [extracellular space] + L-Leucine [extracellular space] ⇌ H+ [cytosol] + L-Leucine [cytosol]. L leucine reversible transport via proton symport, encoded by WP_077853173.1 or (WP_077894575.1 and WP_077894576.1).
- ATP [cytosol] + H2O [cytosol] + Laminaribiose [extracellular space] → ADP [cytosol] + H+ [cytosol] + Phosphate [cytosol] + Laminaribiose [cytosol]. Laminoribiose transport via ABC-transporter, no gene assigned.
- L-Lactate [cytosol] + Sodium [cytosol] + 2 H+ [extracellular space] + L-Malate [extracellular space] → 2 H+ [cytosol] + L-Malate [cytosol] + L-Lactate [extracellular space] + Sodium [extracellular space]. Malate HNa lactate antiporter, encoded by WP_077894369.1.
- H+ [extracellular space] + L-Malate [extracellular space] ⇌ H+ [cytosol] + L-Malate [cytosol]. L malate reversible transport via proton symport, encoded by WP_077894081.1.
- ATP [cytosol] + H2O [cytosol] + Maltoheptaose [extracellular space] → ADP [cytosol] + H+ [cytosol] + Maltoheptaose [cytosol] + Phosphate [cytosol]. MALTHPabc, no gene assigned.
- Phosphoenolpyruvate [cytosol] + Maltose [extracellular space] → Maltose 6'-phosphate [cytosol] + Pyruvate [cytosol]. Maltose transport via PEP:Pyr PTS, encoded by WP_010965126.1 and WP_077834497.1 and WP_077893892.1.
- ATP [cytosol] + H2O [cytosol] + L-Methionine [extracellular space] → ADP [cytosol] + H+ [cytosol] + L-Methionine [cytosol] + Phosphate [cytosol]. L-methionine transport via ABC system, encoded by (WP_077834360.1 and WP_077834379.1 and WP_077850795.1) or (WP_077895197.1 and WP_077895198.1 and WP_077895199.1 and WP_077895200.1).
- ATP [cytosol] + H2O [cytosol] + Magnesium [extracellular space] → ADP [cytosol] + H+ [cytosol] + Magnesium [cytosol] + Phosphate [cytosol]. Magnesium transport via ABC system (EC 3.6.3.2), encoded by WP_077835992.1.
- Magnesium [extracellular space] → Magnesium [cytosol]. Magnesium transport in/out via permease (no H+), encoded by WP_077835120.1 or WP_077892562.1 or WP_077894624.1.
- H+ [extracellular space] + Mn2+ [extracellular space] → H+ [cytosol] + Mn2+ [cytosol]. Manganese transport in via proton symport, encoded by WP_077893183.1 or WP_077893315.1.
- H+ [extracellular space] + Nitrite [extracellular space] ⇌ H+ [cytosol] + Nitrite [cytosol]. Nitrite transport in via proton symport, reversible, encoded by WP_077852644.1.
- H+ [periplasm] + Undecaprenyl diphosphate galactose-rhamnose-mannose-abequose-acetyl [cytosol] → H+ [cytosol] + Undecaprenyl diphosphate galactose-rhamnose-mannose-abequose-acetyl [periplasm]. O-antigen unit (O5) translocase, no gene assigned.
- Undecaprenyl diphosphate galactose-rhamnose-mannose-abequose-acetyl [periplasm] → Undecaprenyl diphosphate galactose-rhamnose-mannose-abequose-acetyl [extracellular space]. O-antigen unit (O5) translocase, no gene assigned.
- H+ [periplasm] + Octadecanoate (n-C18:0) [periplasm] → H+ [cytosol] + Octadecanoate (n-C18:0) [cytosol]. Octadecanoate transport via proton symport, no gene assigned.
- Phthiocerol dimycocerosate A (Mtb) [cytosol] → Phthiocerol dimycocerosate A (Mtb) [extracellular space]. Pdima translocase, no gene assigned.
- ATP [cytosol] + H2O [cytosol] + Phosphate [extracellular space] → ADP [cytosol] + H+ [cytosol] + 2 Phosphate [cytosol]. Phosphate transport via ABC system (EC 3.6.3.27), encoded by WP_077833753.1.
- ATP [cytosol] + H2O [cytosol] + L-Proline [extracellular space] → ADP [cytosol] + H+ [cytosol] + Phosphate [cytosol] + L-Proline [cytosol]. L-proline transport via ABC system, encoded by WP_077892518.1 and WP_077894549.1.
- ATP [cytosol] + H2O [cytosol] + Putrescine [extracellular space] → ADP [cytosol] + H+ [cytosol] + Phosphate [cytosol] + Putrescine [cytosol]. Putrescine transport via ABC system (EC 3.6.3.31), encoded by (WP_077832045.1 and WP_077892963.1 and WP_077892964.1 and WP_077892986.1) or (WP_077832494.1 and WP_077894132.1 and WP_077894133.1 and WP_077894471.1).
- Putrescine [cytosol] + Agmatine [periplasm] ⇌ Agmatine [cytosol] + Putrescine [periplasm]. Agmatine/putrescine antiporter (periplasm), encoded by WP_077833516.1.
- H+ [extracellular space] + Raffinose [extracellular space] → H+ [cytosol] + Raffinose [cytosol]. Raffinose transport in via proton symport, no gene assigned.
- H+ [extracellular space] + Riboflavin [extracellular space] → H+ [cytosol] + Riboflavin [cytosol]. Riboflavin transport in via proton symport, encoded by WP_077892524.1.
- Phosphoenolpyruvate [cytosol] + Salicin [extracellular space] → Pyruvate [cytosol] + Salicin 6-phosphate [cytosol]. Salicin transport via PEP:Pyr PTS, encoded by WP_077895355.1 or (WP_010965126.1 and WP_077834497.1 and WP_077894367.1).
- H+ [extracellular space] + L-Serine [extracellular space] ⇌ H+ [cytosol] + L-Serine [cytosol]. L serine reversible transport via proton symport, encoded by WP_077894346.1 or WP_077895019.1.
- H+ [extracellular space] + Sulfate [extracellular space] → H+ [cytosol] + Sulfate [cytosol]. Sulfate transport in via proton symport, encoded by WP_077892748.1.
- ATP [cytosol] + H2O [cytosol] + Spermidine [extracellular space] → ADP [cytosol] + H+ [cytosol] + Phosphate [cytosol] + Spermidine [cytosol]. Spermidine transport via ABC system (EC 3.6.3.31), encoded by (WP_077832045.1 and WP_077892963.1 and WP_077892964.1 and WP_077892986.1) or (WP_077832494.1 and WP_077894132.1 and WP_077894133.1 and WP_077894471.1).
- Sulfur [extracellular space] ⇌ Sulfur [cytosol]. Sulfur diffusion, spontaneous (no gene).
- Phosphoenolpyruvate [cytosol] + Sucrose [extracellular space] → Pyruvate [cytosol] + Sucrose 6-phosphate [cytosol]. Sucrose transport via PEP:Pyr PTS, encoded by WP_010965126.1 and WP_077834497.1 and WP_077893571.1.
- H+ [extracellular space] + Thymidine [extracellular space] → H+ [cytosol] + Thymidine [cytosol]. Thymidine transport in via proton symport, encoded by WP_077895544.1.
- H+ [extracellular space] + L-Tryptophan [extracellular space] ⇌ H+ [cytosol] + L-Tryptophan [cytosol]. L tryptophan reversible transport via proton symport, encoded by WP_077852913.1.
- H+ [periplasm] + Tetradecanoate (n-C14:0) [periplasm] → H+ [cytosol] + Tetradecanoate (n-C14:0) [cytosol]. Tetradecanoate transport via proton symport, no gene assigned.
- H+ [extracellular space] + Uracil [extracellular space] → H+ [cytosol] + Uracil [cytosol]. Uracil transport in via proton symport, encoded by WP_077892666.1.
- H+ [extracellular space] + L-Valine [extracellular space] ⇌ H+ [cytosol] + L-Valine [cytosol]. L valine reversible transport via proton symport, encoded by WP_077853173.1 or (WP_077894575.1 and WP_077894576.1).
- H+ [extracellular space] + Xanthine [extracellular space] → H+ [cytosol] + Xanthine [cytosol]. Xanthine transport in via proton symport, encoded by WP_077894109.1.
- ATP [cytosol] + H2O [cytosol] + Xylotriose [extracellular space] → ADP [cytosol] + H+ [cytosol] + Phosphate [cytosol] + Xylotriose [cytosol]. Xylotriose ABC transport, no gene assigned.
- ATP [cytosol] + H2O [cytosol] + Xylobiose [extracellular space] → ADP [cytosol] + H+ [cytosol] + Phosphate [cytosol] + Xylobiose [cytosol]. Xylobiose ABC transport, no gene assigned.
- H+ [extracellular space] + D-Xylose [extracellular space] → H+ [cytosol] + D-Xylose [cytosol]. D-xylose transport in via proton symport, encoded by WP_077832082.1.
- ATP [cytosol] + H2O [cytosol] + Zinc [extracellular space] → ADP [cytosol] + H+ [cytosol] + Phosphate [cytosol] + Zinc [cytosol]. Zinc transport via ABC system (EC 3.6.3.5), encoded by (WP_077834492.1 and WP_077834493.1 and WP_077892528.1) or (WP_077834492.1 and WP_077834493.1 and WP_077894079.1) or (WP_077834492.1 and WP_077834493.1 and WP_077894441.1).
- ATP [cytosol] + H2O [cytosol] + Co2+ [extracellular space] → ADP [cytosol] + Co2+ [cytosol] + H+ [cytosol] + Phosphate [cytosol]. Cobalt transport via ABC system, encoded by WP_077834513.1 and WP_077834514.1 and WP_077892361.1.
- Co2+ [cytosol] ⇌ Co2+ [extracellular space]. Cobalt (Co+2) transport via diffusion (extracellular to cytoplasm), encoded by WP_077892562.1.